Organism: Durio zibethinus
Source: MapMan bin assignment (PLAZA 5.0)

Class-CCD1 cleavage dioxygenase (2):
Duzib138G1666, Duzib268G0366

Class-CCD4 cleavage dioxygenase (3):
Duzib168G0712, Duzib170G0938, Duzib205G1511

Zaxinone synthase (1):
Duzib168G1402

MapMan bin: Secondary metabolism > terpenoids > carotenoid biosynthesis > apocarotenoids
Identifier: 9.1.6.3
Parent bin: Secondary metabolism > terpenoids > carotenoid biosynthesis
Child terms with annotated genes: Secondary metabolism > terpenoids > carotenoid biosynthesis > apocarotenoids > class-CCD1 carotenoid cleavage dioxygenase (2); Secondary metabolism > terpenoids > carotenoid biosynthesis > apocarotenoids > class-CCD4 carotenoid cleavage dioxygenase (3); Secondary metabolism > terpenoids > carotenoid biosynthesis > apocarotenoids > zaxinone synthase (ZAS) (1)
